Pathway: Riboflavin metabolism - Flavobacterium agricola
KEGG pathway fag00740
Organism: Flavobacterium agricola (Prokaryotes > Bacteria > Bacteroidota > Flavobacterium)
Projected from a reference pathway through KEGG orthologs, so not all of it need apply to this organism.
Only part of this genome's gene assignments is listed here.
Class: Metabolism > Metabolism of cofactors and vitamins

Reactions:
* GTP => 2,5-Diamino-6-(5-phospho-D-ribosylamino)pyrimidin-4(3H)-one. GTP + 4 H2O <=> Formate + 2,5-Diamino-6-(5-phospho-D-ribosylamino)pyrimidin-4(3H)-one + 2 Orthophosphate (R00425, EC 3.5.4.25). Catalysed by GTP cyclohydrolase II: ribA (K5I29_06200).
* 2,5-Diamino-6-(5-phospho-D-ribosylamino)pyrimidin-4(3H)-one => 5-Amino-6-(5'-phosphoribosylamino)uracil. 2,5-Diamino-6-(5-phospho-D-ribosylamino)pyrimidin-4(3H)-one + H2O <=> 5-Amino-6-(5'-phosphoribosylamino)uracil + Ammonia (R03459, EC 3.5.4.26). Catalysed by diaminohydroxyphosphoribosylaminopyrimidine deaminase / 5-amino-6-(5-phosphoribosylamino)uracil reductase: ribD (K5I29_00330).
* 5-Amino-6-(5'-phosphoribosylamino)uracil => 5-Amino-6-(5'-phospho-D-ribitylamino)uracil. 5-Amino-6-(5'-phospho-D-ribitylamino)uracil + NADP+ <=> 5-Amino-6-(5'-phosphoribosylamino)uracil + NADPH + H+ (R03458, EC 1.1.1.193). Catalysed by diaminohydroxyphosphoribosylaminopyrimidine deaminase / 5-amino-6-(5-phosphoribosylamino)uracil reductase: ribD.
* 5-Amino-6-(1-D-ribitylamino)uracil + L-3,4-Dihydroxybutan-2-one 4-phosphate => 6,7-Dimethyl-8-(D-ribityl)lumazine. 5-Amino-6-(1-D-ribitylamino)uracil + L-3,4-Dihydroxybutan-2-one 4-phosphate <=> 6,7-Dimethyl-8-(D-ribityl)lumazine + 2 H2O + Orthophosphate (R04457, EC 2.5.1.78). Catalysed by 6,7-dimethyl-8-ribityllumazine synthase: ribH (K5I29_01675).
* 6,7-Dimethyl-8-(D-ribityl)lumazine => Riboflavin. 2 6,7-Dimethyl-8-(D-ribityl)lumazine <=> Riboflavin + 5-Amino-6-(1-D-ribitylamino)uracil (R00066, EC 2.5.1.9). Catalysed by riboflavin synthase: K5I29_12140.
* Riboflavin => FMN. ATP + Riboflavin <=> ADP + FMN (R00549, EC 2.7.1.26). Catalysed by riboflavin kinase / FMN adenylyltransferase: K5I29_12050.
* FMN => FAD. ATP + FMN <=> Diphosphate + FAD (R00161, EC 2.7.7.2). Catalysed by riboflavin kinase / FMN adenylyltransferase: K5I29_12050.
